Organism: Paramesorhizobium leguminum. Proteins placed by automatic annotation (unreviewed entries).

Sub-pathway: UDP-N-acetyl-alpha-D-glucosamine from N-acetyl-alpha-D-glucosamine 1-phosphate
Step 1 of 1: UDP-N-acetylglucosamine diphosphorylase (EC 2.7.7.23); glucosamine-1-phosphate N-acetyltransferase (EC 2.3.1.157). Genes: glmU (C7477_11968, A0A318T2H3)
  N-acetyl-alpha-D-glucosamine 1-phosphate + UTP + H(+) = UDP-N-acetyl-alpha-D-glucosamine + diphosphate [RHEA:13509]
  alpha-D-glucosamine 1-phosphate + acetyl-CoA = N-acetyl-alpha-D-glucosamine 1-phosphate + CoA + H(+) [RHEA:13725]

Pathway: UDP-N-acetyl-alpha-D-glucosamine biosynthesis (nucleotide-sugar biosynthesis) in Paramesorhizobium leguminum.
